A KEGG organism pathway
Organism: Petroclostridium sp. X23 (Prokaryotes > Bacteria > Clostridia > Petroclostridium)
Genes are placed on KEGG's reference pathway by orthology. The organism may not use every step.

Reaction sequence 1:
Step 1: Acetyl-CoA <=> Acetyl phosphate. Acetyl-CoA + Orthophosphate <=> CoA + Acetyl phosphate (R00230, EC 2.3.1.8). Catalysed by phosphate acetyltransferase: pta (QKW49_03765).
Step 2: Acetyl phosphate <=> Acetate. ATP + Acetate <=> ADP + Acetyl phosphate (R00315, EC 2.7.2.1). Catalysed by acetate kinase: QKW49_03760, QKW49_14470.

Further reactions:
L-Glutamate => 2-Oxoglutarate. L-Glutamate + NAD+ + H2O <=> 2-Oxoglutarate + Ammonia + NADH + H+ (R00243, EC 1.4.1.2). Catalysed by glutamate dehydrogenase: QKW49_24225.
L-Alanine <=> Pyruvate. L-Alanine + NAD+ + H2O <=> Pyruvate + Ammonia + NADH + H+ (R00396, EC 1.4.1.1). Catalysed by alanine dehydrogenase: ald (QKW49_02265).

Name of this pathway: Taurine and hypotaurine metabolism - Petroclostridium sp. X23
KEGG pathway petr00430
Class: Metabolism > Metabolism of other amino acids

Modules complete in this genome:
Phosphate acetyltransferase-acetate kinase pathway, acetyl-CoA => acetate (M00579)
